Organism: Mus musculus (translated from human by orthology)

Regulation collected from pathway and interaction resources:
1. Ar (Androgen receptor) regulates transcription of [this gene product] [HTRIdb; PMID 20610535]
2. Foxp3 (Forkhead box protein P3) regulates transcription of [this gene product] [HTRIdb; PMID 20554955]

Target: Spmip2
Identifier: E9QAV2